Organism: Mus musculus (translated from human by orthology)
Evidence: text mining, prediction, high-throughput screens or automatic expansion of pathway diagrams; not curated as such by hand

Text-mined or predicted regulation:
Transcription factors without a cited paper, each regulates transcription of [this gene product]: Cebpa, Ctcf, E2f1, Ets1, Foxa1, Stat1, Tfap2c [PAZAR, DoRothEA confidence D]; E2f4 [ARACNe-GTEx, PAZAR, DoRothEA confidence D]; Six5 [ENCODE-proximal, ReMap, DoRothEA confidence D]

Target: Tmem11
Identifier: Q8BK08
Protein name: Transmembrane protein 11, mitochondrial